MapMan bin: Protein modification > glycosylation > O-linked glycosylation > hydroxyproline O-linked glycosylation > arabinosyltransferase (XEG113)
Species: Cenchrus purpureus
Database: MapMan bin assignment (PLAZA 5.0)
Identifier: 18.1.2.1.3
Parent bin: Protein modification > glycosylation > O-linked glycosylation > hydroxyproline O-linked glycosylation

Genes assigned to this bin (2):
- GWHGAORA018757
- GWHGAORA051880
